L-serine biosynthesis in Eremothecium cymbalariae DBVPG#7215

Class: Amino-acid biosynthesis. Proteins placed by automatic annotation (unreviewed entries).

Sub-pathway: L-serine from 3-phospho-D-glycerate
Step 1 of 3: phosphoglycerate dehydrogenase (EC 1.1.1.95); 2-oxoglutarate reductase (EC 1.1.1.399). Genes: Ecym_8022 (G8JWU4)
  (2R)-3-phosphoglycerate + NAD(+) = 3-phosphooxypyruvate + NADH + H(+) [RHEA:12641]
  (R)-2-hydroxyglutarate + NAD(+) = 2-oxoglutarate + NADH + H(+) [RHEA:49612]
Step 2 of 3: phosphoserine transaminase (EC 2.6.1.52). Genes: Ecym_3103 (G8JR42)
  O-phospho-L-serine + 2-oxoglutarate = 3-phosphooxypyruvate + L-glutamate [RHEA:14329]
  4-(phosphooxy)-L-threonine + 2-oxoglutarate = (R)-3-hydroxy-2-oxo-4-phosphooxybutanoate + L-glutamate [RHEA:16573]

Not placed at a step:
Other members. Genes: Ecym_7387 (G8JWJ8)
